Organism: Salvia bowleyana
Source: MapMan bin assignment (PLAZA 5.0)

Genes assigned to this bin (4):
SalBow4G0394, SalBow4G0827, SalBow7G2520, SalBow7G2643

MapMan bin: External stimuli response > light > red/far red light > phytochrome photoreceptor (PHY)
Identifier: 26.1.1.1
Parent bin: External stimuli response > light > red/far red light
